Glutamate metabolism in Beijerinckia indica subsp indica ATCC 9039
Subsystem of EMBL GEMs Beijerinckia indica subsp indica ATCC 9039, a genome-scale metabolic model of Beijerinckia indica subsp indica ATCC 9039. It holds 5 reactions and 5 genes.
The model file names no subsystems; reactions are grouped by the subsystem or pathway that their identifiers have in BiGG, VMH, KEGG or MetaCyc, so a group may be only a fragment of its pathway.

1. Glutamine synthetase, EC 6.3.1.2
   ATP + L-Glutamate + Ammonium -> ADP + L-Glutamine + H+ + Phosphate  (cytosol)
   Genes: WP_012384215.1

2. Glutaminase, EC 6.3.5.5
   L-Glutamine + H2O -> L-Glutamate + Ammonium  (cytosol)
   Genes: WP_041778507.1

3. Glutamate dehydrogenase  NAD, EC 1.4.1.4
   L-Glutamate + H2O + Nicotinamide adenine dinucleotide -> 2-Oxoglutarate + H+ + Nicotinamide adenine dinucleotide - reduced + Ammonium  (cytosol)
   Genes: WP_012384940.1

4. Glutamate dehydrogenase (NADP), EC 1.4.1.4
   L-Glutamate + H2O + Nicotinamide adenine dinucleotide phosphate <-> 2-Oxoglutarate + H+ + Nicotinamide adenine dinucleotide phosphate - reduced + Ammonium  (cytosol)
   Genes: WP_012384940.1

5. Glutamate synthase (NADPH), EC 1.4.1.13
   2-Oxoglutarate + L-Glutamine + H+ + Nicotinamide adenine dinucleotide phosphate - reduced -> 2 L-Glutamate + Nicotinamide adenine dinucleotide phosphate  (cytosol)
   Genes: WP_012385942.1 and WP_012385943.1